Organism: Homo sapiens

Components:
- SDHA (Succinate dehydrogenase [ubiquinone] flavoprotein subunit, mitochondrial, UniProt P31040)
- SDHAF4 (Succinate dehydrogenase assembly factor 4, mitochondrial, UniProt Q5VUM1)
- SDHAF2 (Succinate dehydrogenase assembly factor 2, mitochondrial, UniProt Q9NX18)
- MOCS1 (Molybdenum cofactor biosynthesis protein 1, UniProt Q9NZB8)

hu.MAP: huMAP3_01061.1
Evidence: machine learning method evidence used in automatic assertion (ECO:0008004)

Complex: Predicted complex MOCS1-SDHA-SDHAF2-SDHAF4
Complex Portal accession: CPX-16904